Pathway: Lysosome - Streptomyces luomodiensis
KEGG pathway sluo04142
Organism: Streptomyces luomodiensis (Prokaryotes > Bacteria > Actinomycetota > Streptomyces)
Genes are placed on KEGG's reference pathway by orthology. The organism may not use every step.
Class: Cellular Processes > Transport and catabolism

Genes
  PS467_15920: beta-N-acetylhexosaminidase [K12373; EC 3.2.1.52]
  PS467_16905: beta-N-acetylhexosaminidase [K12373; EC 3.2.1.52]
  PS467_18280: glycoside hydrolase family 20 protein [K12373; EC 3.2.1.52]
  PS467_00530: glycoside hydrolase family 2 protein [K01192; EC 3.2.1.25]
  PS467_12965: sialidase family protein [K01186; EC 3.2.1.18]
  PS467_32035: exo-alpha-sialidase [K01186; EC 3.2.1.18]
  PS467_36350: formylglycine-generating enzyme family protein [K13444; EC 1.8.3.7]
